L-arabinan degradation in Paenibacillus methanolicus

Class: Glycan metabolism. Proteins placed by automatic annotation (unreviewed entries).

Other members. Genes: BCM02_101186 (A0A5S5CH32)
